# RNA biosynthesis > RNA polymerase I-dependent transcription > transcription termination factor (TTF1)

Organism: Cucumis sativus L.
Source: MapMan bin assignment (PLAZA 5.0)

Genes assigned to this bin (1):
- CsaV3_3G009340

Identifier: 15.2.6
Parent bin: RNA biosynthesis > RNA polymerase I-dependent transcription
